# Protein translocation > mitochondrion

Organism: Chondrus crispus
Source: MapMan bin assignment (Mercator4 X4, Ensembl Plants 39)

Protein translocation > mitochondrion > outer mitochondrion membrane TOM translocation system (2):
CHC_T00004970001, CHC_T00006081001

Protein translocation > mitochondrion > outer mitochondrion membrane SAM insertion system (1):
CHC_T00002091001

Protein translocation > mitochondrion > inner mitochondrion membrane TIM translocation system (5):
CHC_T00002266001, CHC_T00002786001, CHC_T00005238001, CHC_T00005559001, CHC_T00007486001

Protein translocation > mitochondrion > inner mitochondrion membrane TIM22 insertion system (1):
- CHC_T00001227001 (hypothetical protein)

Protein translocation > mitochondrion > inner mitochondrion membrane presequence-dependent insertion system (1):
- CHC_T00001318001 (hypothetical protein)

Identifier: 23.2
Parent bin: Protein translocation
Child terms with annotated genes: Protein translocation > mitochondrion > outer mitochondrion membrane TOM translocation system (2); Protein translocation > mitochondrion > outer mitochondrion membrane SAM insertion system (1); Protein translocation > mitochondrion > inner mitochondrion membrane TIM translocation system (5); Protein translocation > mitochondrion > inner mitochondrion membrane TIM22 insertion system (1); Protein translocation > mitochondrion > inner mitochondrion membrane presequence-dependent insertion system (1)
